Trehalose biosynthesis I

Organism: Avena sativa
Source: Plant Reactome R-ASA-1119516; GO: trehalose biosynthetic process (GO:0005992)

Inferred computationally, by protein orthology, from the curated rice pathway; names of forms and residue numbers follow that pathway's proteins.

Part of: Carbohydrate metabolism

Steps in order:

(1) alpha,alpha-trehalose-phosphate synthase (UDP-forming)
Inputs: G6P + UDP-Glc
Outputs: UDP + αα-T6P + H+
Compartment: cytosol
Catalysed by: alpha,alpha-trehalose-phosphate synthase (UDP-forming), alpha,alpha-trehalose-phosphate synthase (UDP-forming) activity (EC 2.4.1.15)
Where:
  G6P = alpha-D-glucose 6-phosphate(2-)
  UDP-Glc = UDP-alpha-D-glucose(2-)
  αα-T6P = alpha,alpha-trehalose 6-phosphate
  alpha,alpha-trehalose-phosphate synthase (UDP-forming) = any of Homologues of trehalose-6-phosphate synthase (LOC_OS03G12360.1), Homologues of trehalose synthase (LOC_OS09G23350.1), Homologues of trehalose-6-phosphate synthase (LOC_OS05G44210.1), Homologues of trehalose-6-phosphate synthase (LOC_OS02G54820.1)
  Homologues of trehalose-6-phosphate synthase (LOC_OS03G12360.1) = any of AVESA.00001b.r3.1Dg0003002, AVESA.00001b.r3.5Ag0000163, AVESA.00001b.r3.4Cg0003645
  Homologues of trehalose synthase (LOC_OS09G23350.1) = any of AVESA.00001b.r3.5Dg0001930, AVESA.00001b.r3.5Ag0002391, AVESA.00001b.r3.5Cg0001993
  Homologues of trehalose-6-phosphate synthase (LOC_OS05G44210.1) = any of AVESA.00001b.r3.1Ag0003275, AVESA.00001b.r3.1Ag0001750, AVESA.00001b.r3.1Dg0001782
  Homologues of trehalose-6-phosphate synthase (LOC_OS02G54820.1) = any of AVESA.00001b.r3.6Ag0001880, AVESA.00001b.r3.6Cg0000874, AVESA.00001b.r3.6Dg0001558
Leads to: step 2

(2) Trehalose-phosphatase
Inputs: αα-T6P + H2O
Outputs: alpha,alpha'-trehalose + Pi
Compartment: cytosol
Catalysed by: Homologues of trehalose-phosphatase (LOC_Os10g40550), trehalose-phosphatase activity (EC 3.1.3.12)
Where:
  Homologues of trehalose-phosphatase (LOC_Os10g40550) = any of AVESA.00001b.r3.1Cg0001528, AVESA.00001b.r3.1Ag0000865, AVESA.00001b.r3.1Dg0000850

Genes (15): AVESA.00001b.r3.1Ag0000865, AVESA.00001b.r3.1Ag0001750, AVESA.00001b.r3.1Ag0003275, AVESA.00001b.r3.1Cg0001528, AVESA.00001b.r3.1Dg0000850, AVESA.00001b.r3.1Dg0001782, AVESA.00001b.r3.1Dg0003002, AVESA.00001b.r3.4Cg0003645, AVESA.00001b.r3.5Ag0000163, AVESA.00001b.r3.5Ag0002391, AVESA.00001b.r3.5Cg0001993, AVESA.00001b.r3.5Dg0001930, AVESA.00001b.r3.6Ag0001880, AVESA.00001b.r3.6Cg0000874, AVESA.00001b.r3.6Dg0001558